UDP-N-acetyl-alpha-D-glucosamine biosynthesis in Halanaerobium kushneri

Class: Nucleotide-sugar biosynthesis. Proteins placed by automatic annotation (unreviewed entries).

Sub-pathway: UDP-N-acetyl-alpha-D-glucosamine from N-acetyl-alpha-D-glucosamine 1-phosphate
Step 1 of 1: UDP-N-acetylglucosamine diphosphorylase (EC 2.7.7.23); glucosamine-1-phosphate N-acetyltransferase (EC 2.3.1.157). Genes: glmU (SAMN05421834_12526, A0A1N7ASN2)
  N-acetyl-alpha-D-glucosamine 1-phosphate + UTP + H(+) = UDP-N-acetyl-alpha-D-glucosamine + diphosphate [RHEA:13509]
  alpha-D-glucosamine 1-phosphate + acetyl-CoA = N-acetyl-alpha-D-glucosamine 1-phosphate + CoA + H(+) [RHEA:13725]
